Pathway: Neuroactive ligand-receptor interaction - Vidua chalybeata (village indigobird)
KEGG pathway vcha04080
Organism: Vidua chalybeata (village indigobird) (Eukaryotes > Animals > Birds > Passeriformes)
The steps and any description are KEGG's general ones. This genome's genes are matched to them by orthology.
Only part of this genome's gene assignments is listed here.
Class: Environmental Information Processing > Signaling molecules and interaction

Interactions and regulation (reference wiring, genes placed by orthology)
Key: -> activation, -| inhibition, => induced expression, =| repressed expression, --- binding, -+- dissociation, ..> indirect effect, -/- lost interaction, ... state change.
Acetylcholine -> CHRM2/CHRM3/CHRM5
L-Adrenaline/L-Noradrenaline -> ADRA1A group (ADRA1A, ADRA1B, ADRA1D, ADRA2A, ADRA2C, ADRB1)
Dopamine -> DRD1 group (DRD1, DRD2, DRD3, DRD4)
F2 -> F2R/F2RL2/F2RL3
128787623 [AVP] -> AVPR1A/AVPR1B
Anandamide/2-Arachidonoylglycerol -> CNR1
2-Acetyl-1-alkyl-sn-glycero-3-phosphocholine -> PTAFR
CRH -> CRHR2
LYPD6 -> CHRNA1 group (CHRNA1, CHRNA3, CHRNA4, CHRNA5, CHRNA6, CHRNA7, CHRNB2, CHRNB3, CHRNB4, CHRND, CHRNG, 128781606 [CHRNA7])
N-Acetylaspartylglutamate -> GRIN2A group (GRIN2A, GRIN2C, GRIN2D, GRIN3B)
4-Aminobutanoate -> GABRA5 group (GABRA5, GABRA2, GABRA3, GABRA1, GABRA6, GABRB3, GABRB1, GABRB2, GABRD, GABRG3, GABRG1, GABRG2, GABRP, 128787144 [GABRA], 128791403 [GABRP], 128795126 [GABRQ])
Acetylcholine -> CHRNA1 group
Serotonin -> HTR1A group (HTR1A, HTR1F, HTR1E, HTR1B, HTR1D, HTR2A, HTR2B, HTR2C, HTR5A, HTR6, HTR7, 128790663 [HTR5], 128787043 [HTR7])
Histamine -> HRH1/HRH2/128787486 [HRH2]
128798867 [PRH] -> PRLHR/128789272 [PRLHR]
GCG -> GLP2R
ATP/UTP/ADP -> P2RX3 group (P2RX3, P2RX4, P2RX5, P2RX6)
L-Glutamate -> GRIA1 group (GRIA1, GRIA2, GRIA3, GRIA4, GRIK2, GRIK3, GRIK4, GRID2, GRIN2A, GRIN2C, GRIN2D, GRIN3B, 128783666 [GRIK1])
L-Aspartate -> GRIA1 group
L-Cysteate -> GRIA1 group
L-Homocysteic acid -> GRIA1 group
APLN -> APLNR
NPY -> NPY1R/NPY5R
CGA -> FSHR
CGA -> LHCGR
Melatonin -> MTNR1A/GPR50/MTNR1B
1-Acyl-sn-glycerol 3-phosphate -> LPAR4/LPAR1
Glycine -> GLRA1/GLRA2/GLRA3
beta-Alanine -> GLRA1/GLRA2/GLRA3
Taurine -> GLRA1/GLRA2/GLRA3
N-Arachidonyldopamine -> TRPV1
NMB -> NMBR/GRPR
C3 -> C3AR1
Bombesin -> NMBR/GRPR
Morphine -> OPRD1/OPRK1/OPRM1
Endomorphin-1/Endomorphin-2 -> OPRD1/OPRK1/OPRM1
Prostaglandin D2 -> PTGDR
Prostaglandin E2 -> PTGER2/PTGER4
Sphingosine 1-phosphate/Sphinganine 1-phosphate -> S1PR1/S1PR2/S1PR4
VIP -> VIPR1/128797109 [VIPR1]
N-Oleoyldopamine -> TRPV1
Anandamide -> TRPV1
Palmitoylethanolamide -> TRPV1
CCK -> CCKAR
SST -> SSTR2 group (SSTR2, SSTR3, SSTR4, SSTR5)
Prostaglandin F2alpha -> PTGFR
Thromboxane A2 -> TBXA2R
L-Glutamate/L-Aspartate/L-Cysteate -> GRM2 group (GRM2, GRM3, GRM4, GRM5, GRM7, 128801961 [GRM6])
128800222 [GH] -> GHR
Cortisol -> NR3C1
Triiodothyronine/Thyroxine -> THRB
EDN1 -> EDNRA
Adenosine -> ADORA1/ADORA2A/ADORA2B
ATP/UTP/ADP -> P2RY2 group (P2RY2, P2RY1, P2RY4, LPAR6, LPAR4, 128788832 [P2RY1], 128795081 [P2RY10])
Leukotriene C4/Leukotriene D4/Leukotriene E4 -> CYSLTR1/CYSLTR2
4-Aminobutanoate -> GPR156
LEP -> LEPR
PRL/128788390 [PRL] -> PRLR
Progesterone -> PGRMC2/PGRMC1
Progesterone -> PGRMC2/PGRMC1

Genes
F2 (128789214): coagulation factor II (thrombin) [K01313; EC 3.4.21.5]
F2R (128781783): coagulation factor II (thrombin) receptor [K03914]
BDKRB2 (128789645): bradykinin receptor B2 [K03916]
C3 (128802071): complement component 3 [K03990]
C3AR1 (128783531): C3a anaphylatoxin chemotactic receptor [K04009]
CHRM2 (128788451): muscarinic acetylcholine receptor M2 [K04130]
CHRM3 (128786448): muscarinic acetylcholine receptor M3 [K04131]
CHRM5 (128789818): muscarinic acetylcholine receptor M5 [K04133]
ADRA1A (128800987): adrenergic receptor alpha-1A [K04135]
ADRA1B (128795895): adrenergic receptor alpha-1B [K04136]
ADRA1D (128787574): adrenergic receptor alpha-1D [K04137]
ADRA2A (128791855): adrenergic receptor alpha-2A [K04138]
ADRA2C (128787576): adrenergic receptor alpha-2C [K04140]
ADRB1 (128791714): adrenergic receptor beta-1 [K04141]
DRD1 (128795709): dopamine receptor D1 [K04144]
DRD2 (128799292): dopamine receptor D2 [K04145]
DRD3 (128783828): dopamine receptor D3 [K04146]
DRD4 (128790083): dopamine receptor D4 [K04147]
HRH1 (128794082): histamine receptor H1 [K04149]
128787486: histamine receptor H2 [K04150]
HRH2 (128795699): histamine receptor H2 [K04150]
HTR1A (128781864): 5-hydroxytryptamine receptor 1 [K04153]
HTR1F (128783896): 5-hydroxytryptamine receptor 1 [K04153]
HTR1E (128785728): 5-hydroxytryptamine receptor 1 [K04153]
HTR1B (128786266): 5-hydroxytryptamine receptor 1 [K04153]
HTR1D (128799737): 5-hydroxytryptamine receptor 1 [K04153]
HTR2A (128784425): 5-hydroxytryptamine receptor 2 [K04157]
HTR2B (128792775): 5-hydroxytryptamine receptor 2 [K04157]
HTR2C (128795265): 5-hydroxytryptamine receptor 2 [K04157]
128790663: 5-hydroxytryptamine receptor 5 [K04161]
HTR5A (128796207): 5-hydroxytryptamine receptor 5 [K04161]
HTR6 (128799042): 5-hydroxytryptamine receptor 6 [K04162]
128787043: 5-hydroxytryptamine receptor 7 [K04163]
HTR7 (128791430): 5-hydroxytryptamine receptor 7 [K04163]
AGTR1 (128793146): angiotensin II receptor type 1 [K04166]
AGTR2 (128795205): angiotensin II receptor type 2 [K04167]
NMBR (128785957): neuromedin B receptor [K04168]
GRPR (128784143): gastrin-releasing peptide receptor [K04169]
APLNR (128789650): apelin receptor [K04174]
CCKAR (128787138): cholecystokinin A receptor [K04194]
EDNRA (128786975): endothelin receptor type A [K04197]
MC2R (128793706): melanocortin 2 receptor [K04200]
MC4R (128790840): melanocortin 4 receptor [K04202]
NPY1R (128787225): neuropeptide Y receptor type 1 [K04204]
NPY5R (128787031): neuropeptide Y receptor type 5 [K04207]
NTSR1 (128796470): neurotensin receptor 1 [K04211]
OPRD1 (128799975): delta-type opioid receptor [K04213]
OPRK1 (128799328): kappa-type opioid receptor [K04214]
OPRM1 (128786194): mu-type opioid receptor [K04215]
SSTR2 (128797678): somatostatin receptor 2 [K04218]
SSTR3 (128787887): somatostatin receptor 3 [K04219]
SSTR4 (128786168): somatostatin receptor 4 [K04220]
SSTR5 (128796224): somatostatin receptor 5 [K04221]
TACR1 (128800876): tachykinin receptor 1 [K04222]
AVPR1A (128788404): arginine vasopressin receptor 1A [K04226]
AVPR1B (128799401): arginine vasopressin receptor 1B [K04227]
OXTR (128794108): oxytocin receptor [K04229]
F2RL2 (128781661): coagulation factor II (thrombin) receptor-like 2 [K04235]
F2RL3 (128800535): coagulation factor II (thrombin) receptor-like 3 [K04236]
HCRTR2 (128786119): hypocretin (orexin) receptor 2 [K04239]
128797618: urotensin 2 receptor [K04241]
UTS2R (128797674): urotensin 2 receptor [K04241]
FSHR (128785517): follicle stimulating hormone receptor [K04247]
LHCGR (128785568): lutropin-choriogonadotropic hormone receptor [K04248]
PTGER2 (128789114): prostaglandin E receptor 2 [K04259]
PTGER4 (128781808): prostaglandin E receptor 4 [K04261]
PTGFR (128792582): prostaglandin F receptor [K04262]
TBXA2R (128800782): thromboxane A2 receptor [K04264]
ADORA1 (128799491): adenosine receptor A1 [K04265]
ADORA2A (128796952): adenosine receptor A2a [K04266]
ADORA2B (128798024): adenosine receptor A2b [K04267]
P2RY2 (128784523): P2Y purinoceptor 2 [K04269]
128788832: P2Y purinoceptor 1 [K04270]
P2RY1 (128792701): P2Y purinoceptor 1 [K04270]
P2RY4 (128795428): P2Y purinoceptor 4 [K04271]
LPAR6 (128784795): lysophosphatidic acid receptor 6 [K04273]
128795081: P2Y purinoceptor 10 [K04274]
LPAR4 (128795082): lysophosphatidic acid receptor 4 [K04275]
CNR1 (128785975): cannabinoid receptor 1 [K04277]
PTAFR (128799753): platelet-activating factor receptor [K04279]
128794791: gonadotropin-releasing hormone II receptor-like [K04280]
TRHR (128788665): thyrotropin-releasing hormone receptor [K04282]
128796881: thyrotropin-releasing hormone receptor [K04282]
GHSR (128792924): growth hormone secretagogue receptor [K04284]
MTNR1A (128787040): melatonin receptor type 1A [K04285]
GPR50 (128795362): melatonin receptor type 1A [K04285]
MTNR1B (128784004): melatonin receptor type 1B [K04286]
S1PR1 (128792537): sphingosine 1-phosphate receptor 1 [K04288]
LPAR1 (128781697): lysophosphatidic acid receptor 1 [K04289]
S1PR2 (128802096): sphingosine 1-phosphate receptor 2 [K04292]
S1PR4 (128800603): sphingosine 1-phosphate receptor 4 [K04293]
RXFP1 (128787466): relaxin family peptide receptor 1 [K04306]
128789272: prolactin releasing hormone receptor [K04314]
PRLHR (128791805): prolactin releasing hormone receptor [K04314]
128797616: melanin-concentrating hormone receptor 1 [K04320]
CYSLTR1 (128795190): cysteinyl leukotriene receptor 1 [K04322]
CYSLTR2 (128784057): cysteinyl leukotriene receptor 2 [K04323]
PTGDR (128789115): prostaglandin D2 receptor [K04332]
CRHR2 (128797769): corticotropin releasing hormone receptor 2 [K04579]
GLP2R (128797655): glucagon-like peptide 2 receptor [K04582]
GHRHR (128785147): growth hormone releasing hormone receptor [K04584]
PTH1R (128792505): parathyroid hormone receptor 1 [K04585]
128800118: parathyroid hormone receptor 1 [K04585]
SCTR (128790590): secretin receptor [K04588]
VIPR1 (128788376): vasoactive intestinal peptide receptor 1 [K04589]
128797109: vasoactive intestinal peptide receptor 1 [K04589]
GRM5 (128783676): metabotropic glutamate receptor 5 [K04604]
GRM2 (128794017): metabotropic glutamate receptor 2 [K04605]
GRM3 (128788700): metabotropic glutamate receptor 3 [K04606]
GRM4 (128799584): metabotropic glutamate receptor 4 [K04607]
128801961: metabotropic glutamate receptor 6 [K04608]
GRM7 (128794268): metabotropic glutamate receptor 7 [K04609]
GPR156 (128784730): gamma-aminobutyric acid type B receptor-like [K04617]
CHRNA1 (128790630): nicotinic acetylcholine receptor alpha-1 [K04803]
CHRNA3 (128794599): nicotinic acetylcholine receptor alpha-3 [K04805]
CHRNA4 (128796579): nicotinic acetylcholine receptor alpha-4 [K04806]
CHRNA5 (128794804): nicotinic acetylcholine receptor alpha-5 [K04807]
CHRNA6 (128781767): nicotinic acetylcholine receptor alpha-6 [K04808]
128781606: nicotinic acetylcholine receptor alpha-7 [K04809]
CHRNA7 (128794580): nicotinic acetylcholine receptor alpha-7 [K04809]
CHRNB2 (128801223): nicotinic acetylcholine receptor beta-2 [K04813]
CHRNB3 (128781609): nicotinic acetylcholine receptor beta-3 [K04814]
CHRNB4 (128794574): nicotinic acetylcholine receptor beta-4 [K04815]
CHRND (128792977): nicotinic acetylcholine receptor delta [K04816]
CHRNG (128792911): nicotinic acetylcholine receptor gamma [K04818]
LEPR (128792520): leptin receptor [K05062]
GHR (128802567): growth hormone receptor [K05080]
PRLR (128781736): prolactin receptor [K05081]
GABRA5 (128783678): gamma-aminobutyric acid receptor subunit alpha [K05175]
GABRA2 (128786977): gamma-aminobutyric acid receptor subunit alpha [K05175]
128787144: gamma-aminobutyric acid receptor subunit alpha [K05175]
GABRA3 (128795097): gamma-aminobutyric acid receptor subunit alpha [K05175]
GABRA1 (128795634): gamma-aminobutyric acid receptor subunit alpha [K05175]
GABRA6 (128795795): gamma-aminobutyric acid receptor subunit alpha [K05175]
GABRB3 (128783679): gamma-aminobutyric acid receptor subunit beta [K05181]
GABRB1 (128787212): gamma-aminobutyric acid receptor subunit beta [K05181]
GABRB2 (128795747): gamma-aminobutyric acid receptor subunit beta [K05181]
GABRD (128798828): gamma-aminobutyric acid receptor subunit delta [K05184]
GABRG3 (128783686): gamma-aminobutyric acid receptor subunit gamma [K05186]
GABRG1 (128786978): gamma-aminobutyric acid receptor subunit gamma [K05186]
GABRG2 (128795633): gamma-aminobutyric acid receptor subunit gamma [K05186]
128791403: gamma-aminobutyric acid receptor subunit pi [K05189]
GABRP (128795723): gamma-aminobutyric acid receptor subunit pi [K05189]
128795126: gamma-aminobutyric acid receptor subunit theta [K05192]
GLRA1 (128795753): glycine receptor alpha-1 [K05193]
GLRA2 (128784526): glycine receptor alpha-2 [K05194]
GLRA3 (128787019): glycine receptor alpha-3 [K05195]
GRIA1 (128795579): glutamate receptor 1 isoform X1 [K05197]
GRIA2 (128786667): glutamate receptor 2 [K05198]
GRIA3 (128795067): glutamate receptor 3 [K05199]
GRIA4 (128783519): glutamate receptor 4 [K05200]
128783666: glutamate receptor, ionotropic kainate 1 [K05201]
GRIK2 (128785419): glutamate receptor, ionotropic kainate 2 [K05202]
GRIK3 (128799873): glutamate receptor, ionotropic kainate 3 [K05203]
GRIK4 (128799177): glutamate receptor, ionotropic kainate 4 [K05204]
GRID2 (128787220): glutamate receptor delta-2 subunit [K05207]
GRIN2A (128796149): glutamate receptor ionotropic, NMDA 2A [K05209]
GRIN2C (128797619): glutamate receptor ionotropic, NMDA 2C [K05211]
GRIN2D (128802141): glutamate receptor ionotropic, NMDA 2D [K05212]
GRIN3B (128800606): glutamate receptor ionotropic, NMDA 3B [K05214]
P2RX3 (128790299): P2X purinoceptor 3 [K05217]
P2RX4 (128797365): P2X purinoceptor 4 [K05218]
P2RX5 (128798260): P2X purinoceptor 5 [K05219]
P2RX6 (128796969): P2X purinoceptor 6 [K05221]
TRPV1 (128797966): transient receptor potential cation channel subfamily V member 1 [K05222]
NMB (128794667): neuromedin B [K05223]
APLN (128795218): apelin [K05225]
CCK (128793402): cholecystokinin [K05226]
NPY (128789472): neuropeptide Y [K05232]
SST (128792905): somatostatin [K05237]
128787623: arginine vasopressin [K05242]
GAL (128789839): galanin [K05244]
CRH (128794215): corticotropin-releasing hormone [K05256]
GCG (128790563): glucagon [K05259]
ADCYAP1 (128798850): pituitary adenylate cyclase-activating polypeptide [K05262]
VIP (128785661): vasoactive intestinal peptide [K05264]
MLNR (128784616): motilin receptor [K05266]
128798867: prolactin-releasing peptide [K05269]
LEP (128787686): leptin [K05424]
128800222: growth hormone [K05438]
128788390: prolactin [K05439]
PRL (128793562): prolactin [K05439]
NR3C1 (128795542): glucocorticoid receptor [K05771]
THRB (128791262): thyroid hormone receptor beta [K08362]
RXFP3 (128782306): relaxin family peptide receptor 3 [K08397]
CGA (128785971): glycoprotein hormones alpha chain [K08522]
EDN1 (128791876): endothelin-1 [K16366]
PGRMC2 (128787446): membrane-associated progesterone receptor component [K17278]
PGRMC1 (128795116): membrane-associated progesterone receptor component [K17278]
LYPD6 (128790978): Ly-6/uPAR domain-containing protein 6 [K25367]
NMS (128784520): neuromedin S [K25690]
